# Cell wall organisation > hemicellulose > xylan > biosynthesis > xylosyltransferase activities > xylosyltransferase (IRX9)

Organism: Lupinus albus
Source: MapMan bin assignment (PLAZA 5.0)

Genes assigned to this bin (4):
Lalb_Chr01g0018991, Lalb_Chr08g0242731, Lalb_Chr11g0064751, Lalb_Chr23g0269561

Identifier: 21.2.2.1.3.1
Parent bin: Cell wall organisation > hemicellulose > xylan > biosynthesis > xylosyltransferase activities
